Amyotrophic lateral sclerosis - Oryctolagus cuniculus (rabbit) (part 1 of 2)
KEGG pathway ocu05014
Organism: Oryctolagus cuniculus (rabbit) (Eukaryotes > Animals > Mammals > Lagomorpha)
Genes are placed on KEGG's reference pathway by orthology. The organism may not use every step.
Class: Human Diseases > Neurodegenerative disease

Amyotrophic lateral sclerosis (ALS) is a neurodegenerative disorder characterized by a progressive degeneration of motor neurons in the brain and spinal cord. In 90% of patients, ALS is sporadic, with no clear genetic linkage. On the other hand, the remaining 10% of cases show familial inheritance, with mutations in SOD1, TDP43(TARDBP), FUS, or C9orf72 genes being the most frequent causes. In spite of such difference, familial ALS and sporadic ALS have similarities in their pathological features. Proposed disease mechanisms contributing to motor neuron degeneration in ALS are: impaired proteostasis, aberrant RNA processing, mitochondrial disfunction and oxidative stress, microglia activation, and axonal dysfunction.

Interactions and regulation (reference wiring, genes placed by orthology):
* Key: -> activation, -| inhibition, => induced expression, =| repressed expression, --- binding, -+- dissociation, ..> indirect effect, -/- lost interaction, ... state change.
* APAF1 -> CASP9
* CASP9 -> CASP3
* CASP1 -> BID
* TARDBP -| ND1 group (ND1, ND2, ND3, ND4, ND4L, ND5, ND6, NDUFV1, NDUFV2, NDUFV3, NDUFA2, COXFA4, COXFA4L2, NDUFA5, NDUFA6, NDUFA7, NDUFA8, NDUFA9, NDUFA10, NDUFAB1, NDUFA11, NDUFA12, NDUFA13, NDUFB1, NDUFB2, NDUFB3, NDUFB4, NDUFB5, NDUFB6, NDUFB7, NDUFB8, NDUFB9, NDUFB10, NDUFB11, NDUFS1, NDUFS2, NDUFS3, NDUFS4, NDUFS5, NDUFS6, NDUFS8, NDUFC1, NDUFC2, 108177067 [NDUFA1], 108175419 [NDUFA4], 100341993 [NDUFAB1], 127484881 [NDUFB1], 127490235 [NDUFS6])
* BCL2L1 -/- CYCS group (CYCS, 100341050 [CYC], 100341515 [CYC], 100351037 [CYC], 100353673 [CYC], 100354468 [CYC], 100354724 [CYC], 100355084 [CYC], 100357329 [CYC], 100357840 [CYC], 103347723 [CYC], 108175836 [CYC], 108177422 [CYC], 108178730 [CYC], 127483320 [CYC])
* CYCS group -> CASP9
* BAX -> CYCS group (indirect effect)
* BAD -> CYCS group (indirect effect)
* BCL2 --- SOD1
* SOD1 -> Superoxide/Hydrogen peroxide/Peroxynitrite
* SOD1 -| BCL2; TOMM40L/TOMM40; VDAC1/100349506 [VDAC1]
* SOD1 -| SDHA group (SDHA, SDHB, SDHC, SDHD, 100341256 [SDHD], 100346169 [SDHD]); COX3 group (COX3, COX1, COX2, COX4I1, COX4I2, COX5A, COX5B, COX6A1, COX6A2, COX6B1, COX6C, COX7A1, COX7A2L, COX7A2, COX7B2, COX7B, COX7C, COX8A, 100341219 [COX6A], 100355422 [COX6B], 100352363 [COX6C], 108176887 [COX6C], 100345955 [COX7A], 127484381 [COX7A], 127484606 [COX7A], 127492394 [COX7A], 100348984 [COX7B], 100353320 [COX7B], 100356786 [COX7B], 100357660 [COX7B], 108175479 [COX7C], 108177708 [COX7C], 108178067 [COX7C], 100354254 [COX8]) (indirect effect)
* Superoxide/Hydrogen peroxide/Peroxynitrite -| SLC1A2
* BCL2 -/- CYCS group
* ALS2 --- RAC1
* ALS2 -/- RAB5A
* NOS2 -> Nitric oxide
* the complex of TBK1 + TANK -/- OPTN; SQSTM1
* SQSTM1 -/- MAP1LC3B/MAP1LC3C/MAP1LC3A
* OPTN -/- MAP1LC3B/MAP1LC3C/MAP1LC3A
* MTOR -| the complex of ULK1/ULK2 + ATG13 + RB1CC1 + ATG101 (phosphorylation)
* the complex of C9orf72 + WDR41 -> RAB8A/RAB39B
* RAB1A -/- C9orf72
* C9orf72 -/- the complex of ULK1/ULK2 + ATG13 + RB1CC1 + ATG101
* AMBRA1 -> the complex of BECN1/BECN2/100344446 [BECN] + PIK3R4 + NRBF2 + PIK3C3 + ATG14 (phosphorylation)
* the complex of BECN1/BECN2/100344446 [BECN] + PIK3R4 + NRBF2 + PIK3C3 + ATG14 -> 1-Phosphatidyl-1D-myo-inositol 3-phosphate
* 1-Phosphatidyl-1D-myo-inositol 3-phosphate -> WIPI1/WIPI2
* ATG2B/ATG2A --- WIPI1/WIPI2
* SOD1 -| the complex of PSMA6 group (PSMA6, PSMA2, PSMA4, PSMA8, PSMA7, PSMA5, PSMA1, PSMA3, PSMB6, PSMB7, PSMB3, PSMB2, PSMB5, PSMB1, PSMB4, 127487016 [PSMA6], 100355217 [PSMA2]) + PSMC2 group (PSMC2, PSMC1, PSMC4, PSMC6, PSMC3, PSMC5, PSMD2, PSMD1, PSMD3, PSMD9, PSMD12, PSMD11, PSMD6, PSMD7, PSMD13, PSMD4, PSMD14, PSMD8, ADRM1, 100355680 [PSMC1], 100350916 [PSMC5], 108176933 [SHFM1], 108178368 [SHFM1]) (phosphorylation)
* SOD1 -/- PPP3CA group (PPP3CA, PPP3CB, PPP3CC, PPP3R2)
* SOD1 -| DERL1
* PPP3CA group -/- TARDBP
* TARDBP -| the complex of PSMA6 group + PSMC2 group (indirect effect)
* the complex of ULK1/ULK2 + ATG13 + ATG101 -> the complex of BECN1/BECN2/100344446 [BECN] + PIK3R4 + NRBF2 + PIK3C3 + ATG14 (phosphorylation)
* NCBP1 --- RNA
* NXF3 group (NXF3, NXF2, NXF1, 100339773 [NXF], 100342837 [NXF], 103351963 [NXF]) --- RNA
* NXT2/NXT1 --- RNA
* SRSF3/SRSF7 --- RNA
* HDAC6/NOC4L -> TARDBP (ubiquitination)
* TARDBP -/- RNA
* FUS -/- RNA
* ATXN2L/ATXN2 -/- RNA
* HNRNPA1 group (HNRNPA1, HNRNPA3, HNRNPA2B1, 100343444 [HNRNPA1_3], 100343627 [HNRNPA1_3], 100345587 [HNRNPA1_3], 100347480 [HNRNPA1_3], 100348667 [HNRNPA1_3], 100351044 [HNRNPA1_3], 100356512 [HNRNPA1_3], 100358947 [HNRNPA1_3], 100359118 [HNRNPA1_3], 108175381 [HNRNPA1_3], 127485802 [HNRNPA1_3], 127488641 [HNRNPA1_3], 127489662 [HNRNPA1_3], 100353281 [HNRNPA2B1]) -/- RNA
* L-Glutamate -> GRIA1 group (GRIA1, GRIA2, GRIN1, GRIN2A, GRIN2B, GRIN2C, GRIN2D)
* SOD1 -| HSPA5 (phosphorylation)
* HSPA5 -| ATF6; ERN1; EIF2AK3 (phosphorylation)
* ERN1 -> XBP1/100357982 [XBP1]
* ATF6 => DDIT3
* EIF2AK3 -> EIF2S1
* EIF2S1 -> ATF4
* ATF4 => DDIT3
* CHCHD10 -/- TARDBP
* VAPB -| ATF6 (phosphorylation)
* TNF -> TNFRSF1A/TNFRSF1B
* TNFRSF1A/TNFRSF1B -> DAXX
* DAXX -> MAP3K5
* MAP3K5 -> MAP2K3; MAP2K6 (phosphorylation)
* MAP2K6 -> MAPK14 group (MAPK14, MAPK13, MAPK12, MAPK11) (phosphorylation)
* MAPK14 group phosphorylates NEFL, NEFM and NEFH
* NEFH -| KIF5A group (KIF5A, KIF5C, KIF5B, KLC4, KLC1, KLC2)
* NEFM -| KIF5A group
* NEFL -| KIF5A group
* MAP2K3 -> MAPK14 group (phosphorylation)
* NOS1 -> Nitric oxide
* NRG1 group (NRG1, NRG2, NRG3, NRG4, 108176558 [NRG4]) -/- ERBB4
* Copper -> SOD1
* SOD1 -> Hydrogen peroxide
* GPX1 group (GPX1, GPX6, GPX3, GPX8, GPX5, GPX2, GPX7) -> H2O
* CAT -> H2O
* SOD1 -> Hydroxyl radical
* Hydroxyl radical -| NEFL; NEFM; NEFH
* SOD1 -| NEFL
* PRPH --- NEFL; NEFM; NEFH
* SOD1 -| the complex of HAP1 + DCTN1 group (DCTN1, DCTN2, DCTN3, DCTN4, DCTN5, DCTN6, ACTR1A, ACTR1B, ACTR10) + DNAH11 group (DNAH11, DNAH7, DNAH6, DNAH8, DNAH1, DNAH2, DNAH14, DNAH3, DNAH12, DNAH9, DNAH17, DNAH10, DNAH5, DNALI1, DNAI1, DNAL1, DNAL4)

Genes:
* NDUFB9 (100008594): NADH:ubiquinone oxidoreductase subunit B9 [K03965]
* VDAC1 (100008751): voltage dependent anion channel 1 [K05862]
* HSPA5 (100008764): heat shock protein family [K09490; EC 5.6.1.10]
* 100008822: actin beta/gamma 1 [K05692]
* NOS2 (100008833): nitric oxide synthase 2 [K13241; EC 1.14.13.39]
* CASP3 (100008840): caspase 3 [K02187; EC 3.4.22.56]
* DNAH11 (100008870): dynein axonemal heavy chain 11 isoform X1 [K10408]
* BCL2L1 (100008875): BCL2 like 1 [K04570]
* NRG1 (100008920): neuregulin 1 [K05455]
* ITPR3 (100008939): inositol 1,4,5-trisphosphate receptor type 3 [K04960]
* TNF (100009088): tumor necrosis factor [K03156]
* NOS1 (100009243): nitric oxide synthase 1 [K13240; EC 1.14.13.39]
* GPX1 (100009258): glutathione peroxidase 1 [K00432; EC 1.11.1.9]
* ACTB (100009272): actin beta [K05692]
* TP53 (100009292): tumor protein p53 [K04451]
* SOD1 (100009313): superoxide dismutase [Cu-Zn] [K04565; EC 1.15.1.1]
* TUBA1B (100009327): tubulin alpha-1B chain [K07374]
* ERBB4 (100009328): erb-b2 receptor tyrosine kinase 4 [K05085; EC 2.7.10.1]
* NEFM (100009343): neurofilament medium polypeptide (neurofilament 3) [K04573]
* PPP3CA (100009423): protein phosphatase 3 catalytic subunit alpha [K04348; EC 3.1.3.16]
* PPP3CB (100009487): protein phosphatase 3 catalytic subunit beta [K04348; EC 3.1.3.16]
* ANXA11 (100009511): annexin A11 [K17095]
* CASP1 (100101588): caspase-1 isoform X1 [K01370; EC 3.4.22.36]
* CASP9 (100101592): caspase 9 [K04399; EC 3.4.22.62]
* COX4I1 (100327269): cytochrome c oxidase subunit IV isoform 1 [K02263]
* COX6A1 (100327270): cytochrome c oxidase subunit VIa [K02266]
* SDHA (100328584): succinate dehydrogenase complex flavoprotein subunit [K00234; EC 1.3.5.1]
* SDHB (100328585): succinate dehydrogenase complex iron sulfur subunit [K00235; EC 1.3.5.1]
* PSMD4 (100328669): proteasome 26S subunit, non-ATPase 4 [K03029]
* PSMB4 (100328673): proteasome subunit beta 4 [K02736; EC 3.4.25.1]
* RAB39B (100328771): ras-related protein Rab-39B [K07925]
* ATP5PO (100328815): ATP synthase, H+ transporting, mitochondrial F1 complex, O subunit [K02137]
* UBQLN3 (100328875): ubiquilin 3 [K04523]
* GRIN2A (100337889): glutamate ionotropic receptor NMDA type subunit 2A [K05209]
* UQCRB (100337966): cytochrome b-c1 complex subunit 7 [K00417]
* PSMB5 (100338005): proteasome subunit beta 5 [K02737; EC 3.4.25.1]
* NUP58 (100338144): nucleoporin 58 [K14307]
* UQCRQ (100338219): ubiquinol-cytochrome c reductase, complex III subunit VII [K00418]
* PSMA5 (100338247): proteasome subunit alpha 5 [K02729; EC 3.4.25.1]
* ACTR10 (100338265): actin-related protein 10 [K16576]
* ANXA7 (100338267): annexin A7 isoform X4 [K17095]
* PSMD12 (100338269): proteasome 26S subunit, non-ATPase 12 [K03035]
* NUP35 (100338394): nucleoporin 35 [K14313]
* DDIT3 (100338439): DNA damage inducible transcript 3 [K04452]
* RANBP2 (100338469): E3 SUMO-protein ligase RanBP2 [K12172; EC 2.3.2.-]
* CHMP2B (100338505): charged multivesicular body protein 2b [K12192]
* PSMA3 (100338517): proteasome subunit alpha 3 [K02727; EC 3.4.25.1]
* PSMA8 (100338566): proteasome subunit alpha 8 [K02731; EC 3.4.25.1]
* NXF3 (100338777): nuclear RNA export factor 3 [K14284]
* 100339009: ATP synthase-coupling factor 6 [K02131]
* PSMD6 (100339067): proteasome 26S subunit, non-ATPase 6 [K03037]
* NDUFB5 (100339082): NADH:ubiquinone oxidoreductase subunit B5 [K03961]
* EIF2S1 (100339093): eukaryotic translation initiation factor 2 subunit alpha [K03237]
* NUP133 (100339114): nucleoporin 133 [K14300]
* TANK (100339142): TRAF family member-associated NF-kappa-B activator [K12650]
* DCTN2 (100339187): dynactin 2 [K10424]
* DAXX (100339320): death domain associated protein [K02308]
* ATF4 (100339383): activating transcription factor 4 [K04374]
* NDUFB11 (100339424): NADH:ubiquinone oxidoreductase subunit B11 [K11351]
* 100339460: nuclear envelope pore membrane protein POM 121C-like [K14316]
* KIF5A (100339597): kinesin heavy chain isoform X2 [K10396; EC 5.6.1.3]
* COX7B2 (100339628): cytochrome c oxidase subunit 7B2 [K02271]
* TARDBP (100339629): TAR DNA-binding protein 43 [K23600]
* DNAH7 (100339642): dynein axonemal heavy chain 7 isoform X1 [K10408]
* RAB1A (100339709): ras-related protein Rab-1A [K07874]
* 100339773: nuclear RNA export factor 2 [K14284]
* VCP (100339785): valosin containing protein [K13525]
* ATG2B (100339862): autophagy-related protein 2 homolog B [K17906]
* RAC1 (100339873): ras-related C3 botulinum toxin substrate 1 (rho family, small GTP binding protein Rac1) [K04392]
* PSMD14 (100339897): proteasome 26S subunit, non-ATPase 14 [K03030]
* NXT2 (100339936): nuclear transport factor 2 like export factor 2 [K14285]
* XBP1 (100339940): X-box binding protein 1 [K09027]
* MAP2K3 (100339953): mitogen-activated protein kinase kinase 3 [K04432; EC 2.7.12.2]
* HNRNPA1 (100340058): heterogeneous nuclear ribonucleoprotein A1 [K12741]
* TUBA1A (100340483): tubulin alpha-1A chain [K07374]
* MAP3K5 (100340498): mitogen-activated protein kinase kinase kinase 5 [K04426; EC 2.7.11.25]
* WIPI1 (100340527): WD repeat domain phosphoinositide-interacting protein 1 [K17908]
* NXF2 (100340535): nuclear RNA export factor 2 [K14284]
* COX6C (100340645): cytochrome c oxidase subunit 6C [K02268]
* PFN4 (100340735): profilin family member 4 [K05759]
* CAT (100340891): catalase [K03781; EC 1.11.1.6]
* 100340939: tubulin alpha [K07374]
* NUP43 (100340965): nucleoporin 43 [K14305]
* 100341037: actin beta/gamma 1 [K05692]
* 100341050: cytochrome c-like [K08738]
* GPX6 (100341099): glutathione peroxidase 6 [K00432; EC 1.11.1.9]
* CYCS (100341175): cytochrome c [K08738]
* 100341219: cytochrome c oxidase subunit 6A2 [K02266]
* SIGMAR1 (100341228): sigma non-opioid intracellular receptor [K20719]
* DNAH6 (100341245): dynein axonemal heavy chain 6 [K10408]
* 100341256: succinate dehydrogenase (ubiquinone) membrane anchor subunit [K00237]
* MCU (100341372): mitochondrial calcium uniporter [K20858]
* ACTR1A (100341458): ARP1 actin-related protein 1 homolog A, centractin alpha [K16575]
* COX6A2 (100341474): cytochrome c oxidase subunit 6A2 [K02266]
* 100341515: cytochrome c-like [K08738]
* NUP153 (100341571): nucleoporin 153 [K14296]
* TUBB3 (100341581): tubulin beta-3 chain [K07375]
* HAP1 (100341640): huntingtin-associated protein 1 isoform X1 [K04647]
* PSMC4 (100341658): proteasome 26S subunit, ATPase 4 [K03063]
* MAPK14 (100341695): mitogen-activated protein kinase 14 [K04441; EC 2.7.11.24]
* DCTN3 (100341741): dynactin 3 [K10425]
* 100341772: F-type H+-transporting ATPase subunit alpha [K02132]
* UBQLN4 (100341877): ubiquilin 4 [K04523]
* NDUFS1 (100341941): NADH:ubiquinone oxidoreductase core subunit S1 [K03934; EC 7.1.1.2]
* 100341993: NADH dehydrogenase (ubiquinone) 1 alpha/beta subcomplex 1, acyl-carrier protein [K03955]
* PSMB6 (100342149): proteasome subunit beta 6 [K02738; EC 3.4.25.1]
* SQSTM1 (100342157): sequestosome-1 isoform X1 [K14381]
* PSMA4 (100342159): proteasome subunit alpha 4 [K02728; EC 3.4.25.1]
* ACTR1B (100342525): ARP1 actin-related protein 1 homolog B, centractin beta [K16575]
* HNRNPA2B1 (100342633): heterogeneous nuclear ribonucleoprotein A2/B1 [K13158]
* NDUFA10 (100342678): NADH:ubiquinone oxidoreductase subunit A10 [K03954]
* NDUFS5 (100342714): NADH:ubiquinone oxidoreductase subunit S5 [K03938]
* DNAL1 (100342740): dynein axonemal light chain 1 [K10411]
* 100342837: nuclear RNA export factor 2 [K14284]
* DCTN6 (100342867): dynactin 6 [K10428]
* COX7B (100342996): cytochrome c oxidase subunit 7B [K02271]
* 100343073: nuclear envelope pore membrane protein POM 121C-like [K14316]
* COX8A (100343255): cytochrome c oxidase subunit 8A [K02273]
* GPX3 (100343289): glutathione peroxidase 3 [K00432; EC 1.11.1.9]
* 100343444: heterogeneous nuclear ribonucleoprotein A1-like [K12741]
* PSMB1 (100343622): proteasome subunit beta 1 [K02732; EC 3.4.25.1]
* NUP98 (100343626): nucleoporin 98 [K14297]
* 100343627: heterogeneous nuclear ribonucleoprotein A1/A3 [K12741]
* 100343693: F-type H+-transporting ATPase subunit c [K02128]
* COX5B (100343793): cytochrome c oxidase subunit 5B [K02265]
* PIK3R4 (100343824): phosphoinositide-3-kinase regulatory subunit 4 [K08333; EC 2.7.11.1]
* NUP85 (100343864): nucleoporin 85 [K14304]
* UQCRH (100343982): cytochrome b-c1 complex subunit 6 [K00416]
* NUP188 (100344129): nucleoporin 188 [K14311]
* 100344154: ATP synthase-coupling factor 6 [K02131]
* MAPK13 (100344161): mitogen-activated protein kinase 13 [K04441; EC 2.7.11.24]
* NUP93 (100344221): nucleoporin 93 [K14309]
* NUP205 (100344223): nucleoporin 205 [K14310]
* NDUFS4 (100344233): NADH:ubiquinone oxidoreductase subunit S4 [K03937]
* ATP5PD (100344371): ATP synthase, H+ transporting, mitochondrial Fo complex subunit [K02138]
* 100344446: LOW QUALITY PROTEIN: beclin-1-like [K08334]
* PPP3R2 (100344533): protein phosphatase 3 regulatory subunit B, beta [K06268]
* ATXN2L (100344724): ataxin-2 [K23625]
* 100344965: ATP synthase-coupling factor 6 [K02131]
* NRG2 (100345149): neuregulin 2 [K05456]
* PSMD7 (100345232): proteasome 26S subunit, non-ATPase 7 [K03038]
* NUP88 (100345268): nucleoporin 88 [K14318]
* PSMD9 (100345290): proteasome 26S subunit, non-ATPase 9 [K06693]
* NDUFS6 (100345307): NADH:ubiquinone oxidoreductase subunit S6 [K03939]
* DCTN4 (100345319): dynactin 4 [K10426]
* ATP5MC1 (100345365): ATP synthase, H+ transporting, mitochondrial Fo complex subunit C1 (subunit 9) [K02128]
* 100345587: heterogeneous nuclear ribonucleoprotein A1-like [K12741]
* DNAH8 (100345687): dynein axonemal heavy chain 8 [K10408]
* COX4I2 (100345745): cytochrome c oxidase subunit 4 isoform 2 [K02263]
* DNAH1 (100345761): dynein axonemal heavy chain 1 isoform X1 [K10408]
* NDUFB4 (100345777): NADH:ubiquinone oxidoreductase subunit B4 [K03960]
* ALS2 (100345931): amyotrophic lateral sclerosis 2 protein [K04575]
* 100345955: cytochrome c oxidase subunit 7a [K02270]
* TNFRSF1A (100346106): TNF receptor superfamily member 1A [K03158]
* 100346169: succinate dehydrogenase [ubiquinone] cytochrome b small subunit [K00237]
* COX5A (100346411): cytochrome c oxidase subunit 5A [K02264]
* GPX8 (100346543): glutathione peroxidase 8 (putative) [K00432; EC 1.11.1.9]
* POM121 (100346579): POM121 transmembrane nucleoporin [K14316]
* DCTN1 (100346609): dynactin subunit 1 isoform X1 [K04648]
* 100346652: tubulin alpha-1C chain-like [K07374]
* COX6B1 (100346670): cytochrome c oxidase subunit 6B1 [K02267]
* TPR (100346739): translocated promoter region, nuclear basket protein [K09291]
* 100346750: F-type H+-transporting ATPase subunit c [K02128]
* GPX5 (100346804): epididymal secretory glutathione peroxidase [K00432; EC 1.11.1.9]
* NDUFB8 (100346817): NADH:ubiquinone oxidoreductase subunit B8 [K03964]
* UBQLN2 (100347089): ubiquilin 2 [K04523]
* UQCRC2 (100347143): cytochrome b-c1 complex subunit 2 [K00415]
* NUP155 (100347238): nucleoporin 155 [K14312]
* NDUFB6 (100347288): NADH:ubiquinone oxidoreductase subunit B6 [K03962]
* NXF1 (100347351): nuclear RNA export factor 1 [K14284]
* 100347480: heterogeneous nuclear ribonucleoprotein A1/A3 [K12741]
* NDUFC2 (100347545): NADH:ubiquinone oxidoreductase subunit C2 [K03968]
* NUP160 (100347548): nucleoporin 160 [K14303]
* UQCRC1 (100347571): cytochrome b-c1 complex subunit 1, mitochondrial [K00414]
* SRSF3 (100347748): serine and arginine rich splicing factor 3 [K12892]
* COXFA4 (100347823): NDUFA4, mitochondrial complex associated [K03948]
* TUBB1 (100347858): tubulin beta 1 class VI [K07375]
* 100347864: ubiquinol-cytochrome c reductase subunit 9 [K00419]
* MATR3 (100347887): matrin-3 [K13213]
* NDUFA8 (100347938): NADH:ubiquinone oxidoreductase subunit A8 [K03952]
* 100348075: tubulin alpha-1B chain-like [K07374]
* PSMD2 (100348082): proteasome 26S subunit, non-ATPase 2 [K03028]
* 100348135: LOW QUALITY PROTEIN: cytochrome b-c1 complex subunit Rieske, mitochondrial-like [K00411; EC 7.1.1.8]
* KIF5C (100348141): kinesin heavy chain [K10396; EC 5.6.1.3]
* GRIA1 (100348217): glutamate ionotropic receptor AMPA type subunit 1 [K05197]
* TUBB4A (100348290): tubulin beta 4A class IVa [K07375]
* C9orf72 (100348449): guanine nucleotide exchange factor C9orf72 homolog isoform X1 [K23609]
* NUP210L (100348493): nucleoporin 210 like [K14314]
